Naphthalene degradation in Pseudomonas stutzeri ATCC 17588 LMG 11199
Subsystem of AGORA2 Pseudomonas stutzeri ATCC 17588 LMG 11199, a genome-scale metabolic model of Pseudomonas stutzeri ATCC 17588 LMG 11199, version 2.01. It holds 3 reactions and 1 gene.
Reactions are grouped by the subsystem they have in other AGORA2 strains.

1. salicylate,NADH:oxygen oxidoreductase (HSNOOX), EC 1.14.13.1
   4-Hydroxymethylsalicylate + 2 proton + Nicotinamide adenine dinucleotide - reduced + O2 → 4-Hydroxymethylcatechol + Carbon dioxide + Water + Nicotinamide adenine dinucleotide  (cytoplasm)
   Genes: Psudomonas_stutzeri_ATCC_17588_LMG_11199__.RAST.CDS.1340
   MetaNetX MNXR74932

2. salicylate,NADH:oxygen oxidoreductase (MCREAOOX), EC 1.14.13.1
   2 proton + m-Cresotic acid + Nicotinamide adenine dinucleotide - reduced + O2 → 4-Methylcatechol + Carbon dioxide + Water + Nicotinamide adenine dinucleotide  (cytoplasm)
   Genes: Psudomonas_stutzeri_ATCC_17588_LMG_11199__.RAST.CDS.1340
   MetaNetX MNXR60327

3. salicylate,NADH:oxygen oxidoreductase (SNOOX), EC 1.14.13.1
   3-Methylsalicylate + 2 proton + Nicotinamide adenine dinucleotide - reduced + O2 → 3-Methylcatechol + Carbon dioxide + Water + Nicotinamide adenine dinucleotide  (cytoplasm)
   Genes: Psudomonas_stutzeri_ATCC_17588_LMG_11199__.RAST.CDS.1340
   MetaNetX MNXR60320